Methionine biosynthesis in Yersinia pestis CO92

Genome GCF_000009065.1 (Gammaproteobacteria); 7 of 10 orthologous groups present.

- ThrA, Homoserine dehydrogenase (COG0460; EC 1.1.1.3): YPO_RS01600 (WP_002208934.1, 811 aa), YPO_RS03290 (WP_002209237.1, 819 aa)
- MetA, Homoserine O-succinyltransferase (COG1897; EC 2.3.1.46): YPO_RS19625 (WP_002212076.1, 309 aa)
- MetC, Cystathionine gamma-synthase (COG0626; EC 2.5.1.48): YPO_RS02405 (WP_002215044.1, 393 aa), YPO_RS04375 (WP_002212172.1, 403 aa)
- MetE, Methionine synthase II (cobalamin-independent) (COG0620; EC 2.1.1.14): YPO_RS20020 (WP_002211526.1, 758 aa)
- MetH1, Methionine synthase I (cobalamin-dependent), methyltransferase domain (COG0646; EC 2.1.1.13): YPO_RS19600 (WP_002212080.1, 1231 aa)
- MetH2, Methionine synthase I, cobalamin-binding domain (COG1410; EC 2.1.1.13): YPO_RS19600 (WP_002212080.1, 1231 aa)
- MetK, S-adenosylmethionine synthetase (COG0192; EC 2.5.1.6): YPO_RS05595 (WP_002209971.1, 384 aa)
Not found in this genome: MET2 (COG2021), MET17 (COG2873), MetK2 (COG1812)
